Peptidoglycan recycling in Pseudooceanicola albus

Class: Cell wall biogenesis. Proteins placed by automatic annotation (unreviewed entries).

Member: anhydro-N-acetylmuramic acid kinase (EC 2.7.1.170). Genes: anmK (GR170_06870, A0A6L7G1Y9)
  1,6-anhydro-N-acetyl-beta-muramate + ATP + H2O = N-acetyl-D-muramate 6-phosphate + ADP + H(+) [RHEA:24952]
